UMP biosynthesis via de novo pathway in Krasilnikovia cinnamomea

Class: Pyrimidine metabolism. Proteins placed by automatic annotation (unreviewed entries).

Sub-pathway: (S)-dihydroorotate from bicarbonate
Step 1 of 3: carbamoyl-phosphate synthase (glutamine-hydrolyzing) (EC 6.3.5.5); glutaminase (EC 3.5.1.2). Genes: carA (EV385_0689, A0A4Q7ZFR5)
  hydrogencarbonate + L-glutamine + 2 ATP + H2O = carbamoyl phosphate + L-glutamate + 2 ADP + phosphate + 2 H(+) [RHEA:18633]
  L-glutamine + H2O = L-glutamate + NH4(+) [RHEA:15889]
Step 1 of 3: carbamoyl-phosphate synthase (glutamine-hydrolyzing) (EC 6.3.5.5); carbamoyl-phosphate synthase (ammonia) (EC 6.3.4.16). Genes: carB (EV385_0688, A0A4Q7ZF69)
  hydrogencarbonate + L-glutamine + 2 ATP + H2O = carbamoyl phosphate + L-glutamate + 2 ADP + phosphate + 2 H(+) [RHEA:18633]
  hydrogencarbonate + NH4(+) + 2 ATP = carbamoyl phosphate + 2 ADP + phosphate + 2 H(+) [RHEA:18029]
Step 2 of 3: aspartate carbamoyltransferase (EC 2.1.3.2). Genes: pyrB (EV385_0691, A0A4Q7ZE47)
  carbamoyl phosphate + L-aspartate = N-carbamoyl-L-aspartate + phosphate + H(+) [RHEA:20013]
Step 3 of 3: dihydroorotase (EC 3.5.2.3). Genes: pyrC (EV385_0690, A0A4V2G6K1)
  (S)-dihydroorotate + H2O = N-carbamoyl-L-aspartate + H(+) [RHEA:24296]

Sub-pathway: orotate from (S)-dihydroorotate (quinone route)
Step 1 of 1: dihydroorotate dehydrogenase (quinone) (EC 1.3.5.2). Genes: pyrD (EV385_0687, A0A4Q7ZFP4)
  (S)-dihydroorotate + a quinone = orotate + a quinol [RHEA:30187]

Sub-pathway: UMP from orotate
Step 1 of 2: orotate phosphoribosyltransferase (EC 2.4.2.10). Genes: pyrE (EV385_2499, A0A4Q7ZKK9)
  orotidine 5'-phosphate + diphosphate = orotate + 5-phospho-alpha-D-ribose 1-diphosphate [RHEA:10380]
Step 2 of 2: orotidine-5'-phosphate decarboxylase (EC 4.1.1.23). Genes: pyrF (EV385_0685, A0A4Q7ZF94)
  orotidine 5'-phosphate + H(+) = UMP + CO2 [RHEA:11596]

Not placed at a step:
Other members. Genes: EV385_5125 (A0A4Q7ZRU7)
